Pathway: Toluene degradation - Enterobacter asburiae L1
KEGG pathway eau00623
Organism: Enterobacter asburiae L1 (Prokaryotes > Bacteria > Enterobacteria > Enterobacter)
Projected from a reference pathway through KEGG orthologs, so not all of it need apply to this organism.
Class: Metabolism > Xenobiotics biodegradation and metabolism

Reactions:
  3-Chloro-2-methyldienelactone => 3-Chloro-2-methylmaleylacetate. 3-Chloro-2-methyldienelactone + H2O <=> 3-Chloro-2-methylmaleylacetate (R09220, EC 3.1.1.45). Catalysed by carboxymethylenebutenolidase: DI57_19485.
  2-Chloro-5-methyl-cis-dienelactone => 2-Chloro-5-methylmaleylacetate. 2-Chloro-5-methyl-cis-dienelactone + H2O <=> 2-Chloro-5-methylmaleylacetate (R09222, EC 3.1.1.45). Catalysed by carboxymethylenebutenolidase: DI57_19485.
